Pathway: Lysine biosynthesis - Flavobacterium nakdongense
KEGG pathway fnd00300
Organism: Flavobacterium nakdongense (Prokaryotes > Bacteria > Bacteroidota > Flavobacterium)
The steps and any description are KEGG's general ones. This genome's genes are matched to them by orthology.
Only part of this genome's gene assignments is listed here.
Class: Metabolism > Amino acid metabolism

## Lysine biosynthesis, DAP aminotransferase pathway, aspartate => lysine (module M00527, partly present)
1) L-Aspartate => 4-Phospho-L-aspartate. Reaction R00480.
2) 4-Phospho-L-aspartate => L-Aspartate 4-semialdehyde. Reaction R02291.
3) L-Aspartate 4-semialdehyde => (2S,4S)-4-Hydroxy-2,3,4,5-tetrahydrodipicolinate. L-Aspartate 4-semialdehyde + Pyruvate <=> (2S,4S)-4-Hydroxy-2,3,4,5-tetrahydrodipicolinate + H2O (R10147, EC 4.3.3.7). Catalysed by 4-hydroxy-tetrahydrodipicolinate synthase: dapA (RF683_06580).
4) (2S,4S)-4-Hydroxy-2,3,4,5-tetrahydrodipicolinate => 2,3,4,5-Tetrahydrodipicolinate. 2,3,4,5-Tetrahydrodipicolinate + NAD+ + H2O <=> (2S,4S)-4-Hydroxy-2,3,4,5-tetrahydrodipicolinate + NADH + H+ (R04198, EC 1.17.1.8). Catalysed by 4-hydroxy-tetrahydrodipicolinate reductase: dapB (RF683_02700). Alternatively: 2,3,4,5-Tetrahydrodipicolinate + NADP+ + H2O <=> (2S,4S)-4-Hydroxy-2,3,4,5-tetrahydrodipicolinate + NADPH + H+ (R04199, EC 1.17.1.8). Catalysed by 4-hydroxy-tetrahydrodipicolinate reductase: dapB.
5) 2,3,4,5-Tetrahydrodipicolinate <=> LL-2,6-Diaminoheptanedioate. Reaction R07613.
6) LL-2,6-Diaminoheptanedioate <=> meso-2,6-Diaminoheptanedioate (R02735, EC 5.1.1.7). Catalysed by diaminopimelate epimerase: dapF (RF683_02965).
7) meso-2,6-Diaminoheptanedioate => L-Lysine. meso-2,6-Diaminoheptanedioate <=> L-Lysine + CO2 (R00451, EC 4.1.1.20). Catalysed by diaminopimelate decarboxylase: lysA (RF683_05765).

## Further reactions
UDP-N-acetylmuramoyl-L-alanyl-gamma-D-glutamyl-meso-2,6-diaminopimelate => UDP-N-acetylmuramoyl-L-alanyl-D-glutamyl-6-carboxy-L-lysyl-D-alanyl-D-alanine. ATP + UDP-N-acetylmuramoyl-L-alanyl-gamma-D-glutamyl-meso-2,6-diaminopimelate + D-Alanyl-D-alanine <=> ADP + Orthophosphate + UDP-N-acetylmuramoyl-L-alanyl-D-glutamyl-6-carboxy-L-lysyl-D-alanyl-D-alanine (R04617, EC 6.3.2.10). Catalysed by Alr-MurF fusion protein: RF683_09455; UDP-N-acetylmuramoyl-tripeptide--D-alanyl-D-alanine ligase: murF (RF683_07845).
